# Predicted complex KHDRBS2-KHDRBS3
Organism: Homo sapiens
Complex Portal accession: CPX-15794

Components:
KHDRBS3 (KH domain-containing, RNA-binding, signal transduction-associated protein 3, UniProt O75525)
KHDRBS2 (KH domain-containing, RNA-binding, signal transduction-associated protein 2, UniProt Q5VWX1)

hu.MAP: huMAP3_03959.1
Evidence: machine learning method evidence used in automatic assertion (ECO:0008004)